Organism: Roseibium aggregatum RMAR6-6, genome GCF_001999245.1 (Alphaproteobacteria); 3 of 9 orthologous groups of one pathway present.

- SecG, Protein translocase subunit SecG (COG1314): B0E33_RS26000 (WP_077292808.1, 127 aa)
- FtsY, Signal recognition particle GTPase FtsY (COG0552): B0E33_RS12870 (WP_077291415.1, 511 aa)
- YidC, Membrane protein insertase Oxa1/YidC/SpoIIIJ (COG0706): B0E33_RS07555 (WP_206051413.1, 606 aa)
Not found in this genome: SecA (COG0653), SecB (COG1952), SecE (COG0690), SecY (COG0201), Srp (COG0541), Oxa1 (COG1422)

Pathway or system: Sec pathway.
